EMBL GEMs Aliicoccus persicus IBRC M10081: Galactose metabolism
Organism: Aliicoccus persicus IBRC M10081
3 reactions.
The model file names no subsystems; reactions are grouped by the subsystem or pathway that their identifiers have in BiGG, VMH, KEGG or MetaCyc, so a group may be only a fragment of its pathway.

reaction | equation | compartment | EC | gene rule | PMID
GALT: Galactose 1 phosphate uridylyltransferase | Alpha-D-Galactose 1-phosphate + H+ + UTP ⇌ Diphosphate + UDPgalactose | cytosol | 2.7.7.64 | - | -
GLCAASE3: Beta-glucuronidase (tryptophanyl) | H2O + Tryptophanyl-beta-D-glucuronide → D-Glucuronate + H+ + L-Tryptophan | cytosol | - | - | -
GLCURT: Glucuronosyltransferase (tryptophanyl) | L-Tryptophan + UDP-D-glucuronate ⇌ UDP + Tryptophanyl-beta-D-glucuronide | cytosol | - | - | -